Organism: Flavobacterium alvei. Proteins placed by automatic annotation (unreviewed entries).

Member: enoyl-[acyl-carrier-protein] reductase (NADH) (EC 1.3.1.9); trans-2-enoyl-CoA reductase (NAD(+)) (EC 1.3.1.44). Genes: fabV (C3L50_11345, A0A2S5A811)
  a 2,3-saturated acyl-[ACP] + NAD(+) = a (2E)-enoyl-[ACP] + NADH + H(+) [RHEA:10240]
  a 2,3-saturated acyl-CoA + NAD(+) = a (2E)-enoyl-CoA + NADH + H(+) [RHEA:18177]
Member: beta-ketoacyl-[acyl-carrier-protein] synthase III (EC 2.3.1.180). Genes: fabH (C3L50_07780, A0A2S5AB12), fabH (C3L50_03665, A0A2S5ADI4)
  malonyl-[ACP] + acetyl-CoA + H(+) = 3-oxobutanoyl-[ACP] + CO2 + CoA [RHEA:12080]
Member: 3-oxoacyl-[acyl-carrier-protein] reductase (EC 1.1.1.100). Genes: fabG (C3L50_12170, A0A2S5A8E9)
  a (3R)-hydroxyacyl-[ACP] + NADP(+) = a 3-oxoacyl-[ACP] + NADPH + H(+) [RHEA:17397]
Member: beta-ketoacyl-[acyl-carrier-protein] synthase I (EC 2.3.1.41); beta-ketoacyl-[acyl-carrier-protein] synthase II (EC 2.3.1.179). Genes: fabF (C3L50_08095, A0A2S5ABL9)
  a fatty acyl-[ACP] + malonyl-[ACP] + H(+) = a 3-oxoacyl-[ACP] + holo-[ACP] + CO2 [RHEA:22836]
  (9Z)-hexadecenoyl-[ACP] + malonyl-[ACP] + H(+) = 3-oxo-(11Z)-octadecenoyl-[ACP] + holo-[ACP] + CO2 [RHEA:55040]
Other members. Genes: C3L50_07785 (A0A2S5AAY6), acpP (C3L50_08090, A0A2S5AB15)

Pathway: fatty acid biosynthesis (lipid metabolism) in Flavobacterium alvei.
